Glutamate metabolism in Bacteroides fragilis ERR2221134
Subsystem of AGORA2 Bacteroides fragilis ERR2221134, a genome-scale metabolic model of Bacteroides fragilis ERR2221134, version 2.01. It holds 9 reactions and 11 genes.

1. glutamate racemase (GLUR), EC 5.1.1.3
   D-Glutamate <=> L-glutamate  (cytosol)
   Genes: ERR2221134.contigs.RAST.CDS.3566

2. Glutamine Synthetase (GLNS), EC 6.3.1.2
   ATP + L-glutamate + Ammonium => ADP + L-glutamine + H+ + phosphate  (cytosol)
   Genes: ERR2221134.contigs.RAST.CDS.1680 or ERR2221134.contigs.RAST.CDS.4005

3. glutaminase (GLUN), EC 1.4.1.13, 1.4.7.1, 3.5.1.2, 3.5.1.38, 4.3.3.6, 6.3.4.2, 6.3.5.2, 6.3.5.4, 6.3.5.5
   L-glutamine + H2O => L-glutamate + Ammonium  (cytosol)
   Genes: ERR2221134.contigs.RAST.CDS.2049 or ERR2221134.contigs.RAST.CDS.2416

4. Glutamate Decarboxylase (GLUDC), EC 4.1.1.15
   L-glutamate + H+ => 4-Aminobutanoate + CO2  (cytosol)
   Genes: ERR2221134.contigs.RAST.CDS.2048

5. glutamate dehydrogenase (NAD) (GLUDxi), EC 1.4.1.4
   L-glutamate + H2O + NAD+ => 2-Oxoglutarate + H+ + NADH + Ammonium  (cytosol)
   Genes: ERR2221134.contigs.RAST.CDS.2777 or ERR2221134.contigs.RAST.CDS.2751

6. glutamate dehydrogenase (NADP) (GLUDy), EC 1.4.1.4
   L-glutamate + H2O + NADP+ <=> 2-Oxoglutarate + H+ + NADPH + Ammonium  (cytosol)
   Genes: ERR2221134.contigs.RAST.CDS.2777

7. L-Glutamate:NADP+ oxidoreductase (transaminating) (GLUOX), EC 1.4.1.13
   2 L-glutamate + NADP+ <=> 2-Oxoglutarate + L-glutamine + H+ + NADPH  (cytosol)
   Genes: unknown gene and ERR2221134.contigs.RAST.CDS.1649

8. 1-pyrroline-5-carboxylate dehydrogenase (P5CD), EC 1.5.1.12
   1-Pyrroline-5-carboxylate + 2 H2O + NAD+ => L-glutamate + H+ + NADH  (cytosol)
   Genes: ERR2221134.contigs.RAST.CDS.2600 or ERR2221134.contigs.RAST.CDS.2599

9. 1-pyrroline-5-carboxylate dehydrogenase (PUTA3), EC 1.5.1.12
   L-Glutamate 5-semialdehyde + H2O + NAD+ => L-glutamate + 2 H+ + NADH  (cytosol)
   Genes: ERR2221134.contigs.RAST.CDS.2600 or ERR2221134.contigs.RAST.CDS.2599